Tetrahydrofolate biosynthesis in Mycoplasmopsis canis UFG4

Class: Cofactor biosynthesis. Proteins placed by automatic annotation (unreviewed entries).

Other members. Genes: MCANUFG4_02076 (I1A5R1)
